Pathway: Biosynthesis of various antibiotics - Cellulomonas sp. H30R-01
KEGG pathway celh00998
Organism: Cellulomonas sp. H30R-01 (Prokaryotes > Bacteria > Actinomycetota > Cellulomonas)
Derived from the reference map by orthology, which does not show that the pathway is active here.
Class: Metabolism > Biosynthesis of other secondary metabolites

[Reactions]
  Anthraniloyl-CoA => 2-Methylquinolin-4-ol. Anthraniloyl-CoA + 2 Malonyl-CoA <=> 2-Methylquinolin-4-ol + 3 CO2 + 3 CoA (R12049, EC 2.3.1.-). Catalysed by acyl carrier protein: GXP71_08250.
  Phosphoenolpyruvate <=> 3-Phosphonopyruvate (R00661, EC 5.4.2.9). Catalysed by phosphoenolpyruvate phosphomutase: GXP71_14045.
  3-Phosphonopyruvate => Phosphonoacetaldehyde. 3-Phosphonopyruvate <=> Phosphonoacetaldehyde + CO2 (R04053, EC 4.1.1.82). Catalysed by phosphonopyruvate decarboxylase: aepY (GXP71_14040).
